A KEGG organism pathway
Organism: Bremerella sp. P1 (Prokaryotes > Bacteria > Planctomycetota > Bremerella)
The steps and any description are KEGG's general ones. This genome's genes are matched to them by orthology.

Genes:
trpE (PSR63_02265): anthranilate synthase component I [K01657; EC 4.1.3.27]
PSR63_11315: aminodeoxychorismate/anthranilate synthase component II [K01658; EC 4.1.3.27]
PSR63_26495: aminodeoxychorismate/anthranilate synthase component II [K01658; EC 4.1.3.27]
PSR63_19430: 3-deoxy-7-phosphoheptulonate synthase [K01626; EC 2.5.1.54]
PSR63_26215: glutamate decarboxylase [K01580; EC 4.1.1.15]
PSR63_08770: extracellular solute-binding protein [K02055]
PSR63_17345: AMP-binding protein [K01897; EC 6.2.1.3]
PSR63_21155: class I adenylate-forming enzyme family protein [K01897; EC 6.2.1.3]
PSR63_23205: class I adenylate-forming enzyme family protein [K01897; EC 6.2.1.3]
PSR63_16685: Crp/Fnr family transcriptional regulator [K10914]
ribD (PSR63_13395): bifunctional diaminohydroxyphosphoribosylaminopyrimidine deaminase/5-amino-6-(5-phosphoribosylamino)uracil reductase RibD [K11752; EC 3.5.4.26, 1.1.1.193]
PSR63_07035: efflux transporter outer membrane subunit [K18139]
PSR63_18375: peptide ABC transporter substrate-binding protein [K15580]
PSR63_18370: ABC transporter permease [K15581]
PSR63_18365: ABC transporter permease [K15582]
PSR63_18360: ABC transporter ATP-binding protein [K15583]
PSR63_18355: ATP-binding cassette domain-containing protein [K10823]
PSR63_00040: ABC transporter substrate-binding protein [K02035]
PSR63_13220: ABC transporter substrate-binding protein [K02035]
PSR63_13215: ABC transporter permease [K02033]
PSR63_13210: ABC transporter permease [K02034]
PSR63_20750: ABC transporter permease [K02034]
PSR63_13205: ABC transporter ATP-binding protein [K02031]
PSR63_23060: YidC/Oxa1 family insertase periplasmic-domain containing protein [K03217]
secD (PSR63_01955): protein translocase subunit SecD [K12257]
secE (PSR63_14025): preprotein translocase subunit SecE [K03073]
secG (PSR63_20470): preprotein translocase subunit SecG [K03075]
secY (PSR63_14180): preprotein translocase subunit SecY [K03076]
yajC (PSR63_01960): preprotein translocase subunit YajC [K03210]
PSR63_01210: preprotein translocase subunit SecA [K03070; EC 7.4.2.8]
PSR63_05250: SEC-C metal-binding domain-containing protein [K03070; EC 7.4.2.8]
ftsY (PSR63_04050): signal recognition particle-docking protein FtsY [K03110]
ffh (PSR63_16735): signal recognition particle protein [K03106; EC 3.6.5.4]

The pathway described above: Quorum sensing - Bremerella sp. P1
KEGG pathway brem02024
Class: Cellular Processes > Cellular community - prokaryotes

Quorum sensing (QS) is a regulatory system that allows bacteria to share information about cell density and adjust gene expression accordingly. All QS bacteria produce and release chemical signal molecules called autoinducers (AIs) that increase in concentration as a function of cell density. The most commonly studied AIs belong to one of the following three categories: acylated homoserine lactones, also referred to as AI-1, used by Gram-negative bacteria; peptide signals, used by Gram-positive bacteria; and AI-2, used by both Gram-negative and Gram-positive bacteria. QS can be divided into at least 4 steps: production of AIs by the bacterial cell; release of AIs, either actively or passively, into the surrounding environment; recognition of AIs by specific receptors; and leading to changes in gene regulation once they exceed a threshold concentration. The processes controlled by QS include virulence, competence, conjugation, antibiotic production, motility, sporulation, and biofilm formation.
